EMBL GEMs Clostridium uliginosum DSM 12992: genome-scale metabolic model of Clostridium uliginosum DSM 12992
Built automatically with CarveMe from the RefSeq genome (Machado et al. 2018, PMID 30192979).

The model has 1386 reactions, 1006 metabolites and 721 genes. Metabolites by compartment: cytosol 694, extracellular space 159, periplasm 153.
The model file names no subsystems; reactions are grouped by the subsystem or pathway that their identifiers have in BiGG, VMH, KEGG or MetaCyc, so a group may be only a fragment of its pathway.

Subsystems (reactions, genes):
- Exchange and demand reactions: 160, 0
- Nucleotide Salvage Pathway: 104, 61
- Transport, Inner Membrane: 101, 51
- Glycerophospholipid metabolism: 101, 13
- Cell Envelope Biosynthesis: 100, 38
- Cofactor and Prosthetic Group Biosynthesis: 98, 80
- Transport: 85, 112
- Alternate Carbon Metabolism: 79, 75
- Transport, Outer Membrane Porin: 64, 2
- Membrane Lipid Metabolism: 44, 16
- Transport, extracellular: 39, 28
- Inorganic Ion Transport and Metabolism: 27, 16
- Arginine and proline metabolism: 21, 21
- Purine and Pyrimidine Biosynthesis: 21, 22
- Methionine Metabolism: 20, 11
- Tyrosine, Tryptophan, and Phenylalanine Metabolism: 20, 25
- Glycolysis / Gluconeogenesis: 19, 33
- Reactions with no subsystem: 18, 14
- Valine, leucine, and isoleucine metabolism: 14, 12
- Threonine and Lysine Metabolism: 14, 18
- Pentose phosphate pathway: 11, 13
- Murein Recycling: 10, 7
- Amino acids and related molecules: 10, 6
- Cysteine Metabolism: 10, 9
- Histidine metabolism: 10, 14
- Transport, Outer Membrane: 9, 2
- Folate Metabolism: 8, 6
- Citric Acid Cycle: 7, 5
- Glycine and Serine Metabolism: 7, 9
- Alanine and Aspartate Metabolism: 7, 11
- Carbohydrates and related molecules: 7, 5
- Nitrogen metabolism: 6, 7
- Energy Metabolism: 6, 9
- NAD Metabolism: 6, 5
- Lipids: 5, 3
- Pyruvate metabolism: 5, 9
- Pyrimidine metabolism: 5, 5
- Vitamins and Cofactor Biosynthesis: 4, 4
- Nucleotide Metabolism: 4, 4
- Starch and sucrose metabolism: 4, 5
- Butanoate metabolism: 4, 4
- Valine, leucine and isoleucine degradation: 4, 2
- Anaplerotic Reactions: 4, 3
- Fatty Acid Degradation: 3, 4
- Oxidative Phosphorylation: 3, 4
- Fatty acid activation: 3, 1
- Fructose and mannose metabolism: 3, 5
- Methylglyoxal Metabolism: 3, 4
- Central Metabolism: 3, 4
- Murein Biosynthesis: 3, 2
- Amino Acid Metabolism: 3, 5
- PHAs Metabolism: 2, 0
- ATP-driven transport: 2, 8
- Aromatic Compound degradation: 2, 0
- cyanophycin metabolism: 2, 2
- Folate biosynthesis: 2, 2
- Riboflavin metabolism: 2, 3
- Galactose metabolism: 2, 0
- Glutamate metabolism: 2, 3
- Glyoxylate and dicarboxylate metabolism: 2, 2
- Purine metabolism: 2, 2
- Mannitol Metabolism: 2, 1
- Biomass and maintenance functions: 2, 3
- Benzoate degradation: 1, 1
- Vitamins & Cofactor Biosynthesis: 1, 1
- Pyruvate Met: 1, 1
- Thiamine metabolism: 1, 1
- IMP Biosynthesis: 1, 1
- Ubiquinone Biosynthesis: 1, 1
- Phenylalanine, tyrosine and tryptophan biosynthesis: 1, 2
- Alanine, aspartate and glutamate metabolism: 1, 1
- Cellulose Metabolism: 1, 1
- Glycerolipid metabolism: 1, 2
- Phenylacetyl-CoA pathway: 1, 0
- Pyrimidine catabolism: 1, 1
- Fatty Acid Metabolism: 1, 0
- Phosphate and sulfur: 1, 0
- Membrane bioenergetics: 1, 1
- Glyoxylate Metabolism: 1, 1
- Nitrite metabolism: 1, 2
- 1 2 Propanediol Catabolism: 1, 1
- Nicotinate and nicotinamide metabolism: 1, 1
- Nitrate Reduction Pathway: 1, 3
- Sulfur metabolism: 1, 0
- TCA cycle: 1, 1
- Phenylalanine metabolism: 1, 0
- Redox Metabolism: 1, 1
- Starch metabolism: 1, 1
- Raffinose Metabolism: 1, 1
- Secondary transporters: 1, 0
- Glycogen and sucrose metabolism: 1, 1
- FUM transport: 1, 1
- SUC transport: 1, 0
- Lipopolysaccharide biosynthesis: 1, 0
- Glycine, serine, alanine, and threonine metabolism: 1, 0
- Nucleotide interconversion: 1, 0
- Tryptophan metabolism: 1, 3
- Aminosugar metabolism: 1, 3
- Nucleotides and nucleic acids: 1, 0

Biomass reaction Biomass reaction: 0.000215957 10-Formyltetrahydrofolate + 0.497466 L-Alanine + 0.000215957 S-Adenosyl-L-methionine + 0.286451 L-Arginine + 0.233442 L-Asparagine + 0.233442 L-Aspartate + 52.4155 ATP + 0.00504062 Calcium + 0.00504062 Chloride + 0.000557809 Coenzyme A + 9.68419e-05 Co2+ + 0.129292 CTP + 0.000686609 Cu2+ + 0.0886878 L-Cysteine + 0.0253397 DATP + 0.0261638 DCTP + 0.0261638 DGTP + 0.0253397 DTTP + 0.000215957 Flavin adenine dinucleotide oxidized + 0.00650293 Fe2+ + 0.00756142 Fe3+ + 0.254849 L-Glutamine + 0.254849 L-Glutamate + 0.59329 Glycine + 0.208303 GTP + 47.0666 H2O + 0.0917461 L-Histidine + 0.281354 L-Isoleucine + 0.189029 Potassium + 0.436303 L-Leucine + 0.332324 L-Lysine + 0.148832 L-Methionine + 0.00840103 Magnesium + 0.000215957 5,10-Methylenetetrahydrofolate + 0.000669178 Mn2+ + 9.68419e-05 Menaquinol 8 + 0.00177318 Nicotinamide adenine dinucleotide + 0.000432883 Nicotinamide adenine dinucleotide phosphate + 0.179414 L-Phenylalanine + 0.214074 L-Proline + 0.000215957 Pyridoxal 5'-phosphate + 0.000215957 Riboflavin + 0.208977 L-Serine + 0.004201 Sulfate + 0.000215957 5,6,7,8-Tetrahydrofolate + 0.000215957 Thiamine diphosphate + 0.245675 L-Threonine + 0.0550478 L-Tryptophan + 0.133541 L-Tyrosine + 0.0968419 Undecaprenyl-diphospho-N-acetylmuramoyl-(N-acetylglucosamine)-L-ala-D-glu-meso-2,6-diaminopimeloyl-D-ala-D-ala + 0.139553 UTP + 0.409798 L-Valine + 0.000330231 Zinc => 52.2462 ADP + 52.2462 H+ + 52.242 Phosphate + 0.749462 Diphosphate